Ubiquinone and other terpenoid-quinone biosynthesis - Lingula anatina
KEGG pathway lak00130
Organism: Lingula anatina (Eukaryotes > Animals > other Protostomes > Brachiopoda)
Derived from the reference map by orthology, which does not show that the pathway is active here.
Class: Metabolism > Metabolism of cofactors and vitamins

Ubiquinone biosynthesis, eukaryotes, 4-hydroxybenzoate + polyprenyl-PP => ubiquinone (module M00128, complete in this genome)
1. 4-Hydroxybenzoate + all-trans-Polyprenyl diphosphate => 4-Hydroxy-3-polyprenylbenzoate. all-trans-Polyprenyl diphosphate + 4-Hydroxybenzoate <=> 4-Hydroxy-3-polyprenylbenzoate + Diphosphate (R05000, EC 2.5.1.39). Catalysed by 4-hydroxybenzoate polyprenyltransferase: 106174716.
2. 4-Hydroxy-3-polyprenylbenzoate => 3,4-Dihydroxy-5-polyprenylbenzoate. 4-Hydroxy-3-polyprenylbenzoate + 2 Reduced [2Fe-2S] ferredoxin + Oxygen + 2 H+ <=> 3,4-Dihydroxy-5-polyprenylbenzoate + 2 Oxidized [2Fe-2S] ferredoxin + H2O (R08770, EC 1.14.15.45). Catalysed by 4-hydroxy-3-polyprenylbenzoate 5-hydroxylase / 2-methoxy-6-polyprenylphenol 4-hydroxylase: 106166695.
3. 3,4-Dihydroxy-5-polyprenylbenzoate => 3-Methoxy-4-hydroxy-5-polyprenylbenzoate. 3,4-Dihydroxy-5-polyprenylbenzoate + S-Adenosyl-L-methionine <=> 3-Methoxy-4-hydroxy-5-polyprenylbenzoate + S-Adenosyl-L-homocysteine (R08771, EC 2.1.1.114). Catalysed by polyprenyldihydroxybenzoate methyltransferase / 3-demethylubiquinol 3-O-methyltransferase: 106169042.
4. 3-Methoxy-4-hydroxy-5-polyprenylbenzoate => 2-Polyprenyl-6-methoxyphenol. 3-Methoxy-4-hydroxy-5-polyprenylbenzoate <=> 2-Polyprenyl-6-methoxyphenol + CO2 (R08772, EC 4.1.1.130). Catalysed by 4-hydroxy-3-methoxy-5-polyprenylbenzoate decarboxylase: 106178601.
5. 2-Polyprenyl-6-methoxyphenol => 2-Methoxy-6-all-trans-polyprenyl-1,4-benzoquinol. 2-Polyprenyl-6-methoxyphenol + 2 Reduced [2Fe-2S] ferredoxin + Oxygen + 2 H+ <=> 2-Methoxy-6-all-trans-polyprenyl-1,4-benzoquinol + 2 Oxidized [2Fe-2S] ferredoxin + H2O (R13426, EC 1.14.15.46). Catalysed by 4-hydroxy-3-polyprenylbenzoate 5-hydroxylase / 2-methoxy-6-polyprenylphenol 4-hydroxylase: 106166695.
6. 2-Methoxy-6-all-trans-polyprenyl-1,4-benzoquinol => 5-Methoxy-2-methyl-3-(all-trans-polyprenyl)benzene-1,4-diol. S-Adenosyl-L-methionine + 2-Methoxy-6-all-trans-polyprenyl-1,4-benzoquinol <=> S-Adenosyl-L-homocysteine + 5-Methoxy-2-methyl-3-(all-trans-polyprenyl)benzene-1,4-diol (R09737, EC 2.1.1.201). Catalysed by 2-methoxy-6-polyprenyl-1,4-benzoquinol methylase: 106176215, 106176217.
7. 5-Methoxy-2-methyl-3-(all-trans-polyprenyl)benzene-1,4-diol <=> 2-Polyprenyl-3-methyl-6-methoxy-1,4-benzoquinone. Reaction R13456. No gene is listed for this step.
8. 2-Polyprenyl-3-methyl-6-methoxy-1,4-benzoquinone => 2-Polyprenyl-3-methyl-5-hydroxy-6-methoxy-1,4-benzoquinone. 2-Polyprenyl-3-methyl-6-methoxy-1,4-benzoquinone + NADH + Oxygen <=> 2-Polyprenyl-3-methyl-5-hydroxy-6-methoxy-1,4-benzoquinone + NAD+ + H2O (R13408, EC 1.14.13.253). Catalysed by 3-demethoxyubiquinone 3-hydroxylase (NADH): 106152769, 106156250.
9. 2-Polyprenyl-3-methyl-5-hydroxy-6-methoxy-1,4-benzoquinone <=> Ubiquinone. 2-Polyprenyl-3-methyl-5-hydroxy-6-methoxy-1,4-benzoquinone + S-Adenosyl-L-methionine <=> Ubiquinone + S-Adenosyl-L-homocysteine (R08781, EC 2.1.1.64). Catalysed by polyprenyldihydroxybenzoate methyltransferase / 3-demethylubiquinol 3-O-methyltransferase: 106169042.

Further reactions
* Phylloquinol => Vitamin K1 epoxide. Gla protein + Vitamin K1 epoxide + H2O <=> Gla protein precursor + Phylloquinol + CO2 + Oxygen (R05144, EC 4.1.1.90). Catalysed by vitamin K-dependent gamma-carboxylase: 106156062, 106176385.
* Vitamin K1 epoxide => Phylloquinone. Phylloquinone + Oxidized dithiothreitol + H2O <=> Vitamin K1 epoxide + Dithiothreitol (R03511, EC 1.17.4.4). Catalysed by vitamin-K-epoxide reductase (warfarin-sensitive): 106150415, 106150416.
* Phylloquinone => Phylloquinol. Phylloquinone + NADH + H+ <=> Phylloquinol + NAD+ (R03816, EC 1.6.5.2). Catalysed by NAD(P)H dehydrogenase (quinone): 106178846.
* Menaquinol => 2,3-Epoxymenaquinone. 2,3-Epoxymenaquinone + Gla protein + H2O <=> Menaquinol + Gla protein precursor + CO2 + Oxygen (R09991, EC 4.1.1.90). Catalysed by vitamin K-dependent gamma-carboxylase: 106156062, 106176385.
* 2,3-Epoxymenaquinone => Menaquinone. 2,3-Epoxymenaquinone + Dithiothreitol <=> Menaquinone + Oxidized dithiothreitol + H2O (R09992, EC 1.17.4.4). Catalysed by vitamin-K-epoxide reductase (warfarin-sensitive): 106150415, 106150416.
* Menaquinone => Menaquinol. Menaquinone + H+ + NADH <=> Menaquinol + NAD+ (R02964, EC 1.6.5.2). Catalysed by NAD(P)H dehydrogenase (quinone): 106178846.
* L-Tyrosine => 3-(4-Hydroxyphenyl)pyruvate. L-Tyrosine + 2-Oxoglutarate <=> 3-(4-Hydroxyphenyl)pyruvate + L-Glutamate (R00734, EC 2.6.1.5). Catalysed by tyrosine aminotransferase: 106160540.
* 3-(4-Hydroxyphenyl)pyruvate => Homogentisate. 3-(4-Hydroxyphenyl)pyruvate + Oxygen <=> Homogentisate + CO2 (R02521, EC 1.13.11.27). Catalysed by 4-hydroxyphenylpyruvate dioxygenase: 106176239.
* 4-Coumarate => p-Coumaroyl-CoA. ATP + 4-Coumarate + CoA <=> AMP + Diphosphate + p-Coumaroyl-CoA (R01616, EC 6.2.1.12). Catalysed by 4-coumarate--CoA ligase: 106156286, 106158707, 106159499, 106162548, 106162946, 106163028, 106164150, 106164152, 106179019, 106179083, 106179899, 106180516.
* 2-Hexaprenyl-3-methyl-5-hydroxy-6-methoxy-1,4-benzoquinone => Ubiquinone. 2-Hexaprenyl-3-methyl-5-hydroxy-6-methoxy-1,4-benzoquinone + S-Adenosyl-L-methionine <=> Ubiquinone-6 + S-Adenosyl-L-homocysteine (R02175, EC 2.1.1.64). Catalysed by polyprenyldihydroxybenzoate methyltransferase / 3-demethylubiquinol 3-O-methyltransferase: 106169042.
* S-Adenosyl-L-methionine + 3-Demethylubiquinone-9 <=> S-Adenosyl-L-homocysteine + Ubiquinone-9 (R07235, EC 2.1.1.64). Catalysed by polyprenyldihydroxybenzoate methyltransferase / 3-demethylubiquinol 3-O-methyltransferase: 106169042.
* 2-Polyprenyl-6-methoxyphenol + Oxygen <=> 2-Polyprenyl-6-methoxy-1,4-benzoquinone + H2O (R08773, EC 1.14.13.-). Catalysed by 4-hydroxy-3-polyprenylbenzoate 5-hydroxylase / 2-methoxy-6-polyprenylphenol 4-hydroxylase: 106166695.
* 2-Polyprenyl-6-methoxy-1,4-benzoquinone + S-Adenosyl-L-methionine <=> 2-Polyprenyl-3-methyl-6-methoxy-1,4-benzoquinone + S-Adenosyl-L-homocysteine (R08774). Catalysed by 2-methoxy-6-polyprenyl-1,4-benzoquinol methylase: 106176215, 106176217.

Modules complete in this genome
* Ubiquinone biosynthesis, eukaryotes, 4-hydroxybenzoate + polyprenyl-PP => ubiquinone (M00128)
